Dopaminergic synapse - Mus pahari (shrew mouse)
KEGG pathway mpah04728
Organism: Mus pahari (shrew mouse) (Eukaryotes > Animals > Mammals > Rodents)
Genes are placed on KEGG's reference pathway by orthology. The organism may not use every step.
Class: Organismal Systems > Nervous system

Dopamine (DA) is an important and prototypical slow neurotransmitter in the mammalian brain, where it controls a variety of functions including locomotor activity, motivation and reward, learning and memory, and endocrine regulation. Once released from presynaptic axonal terminals, DA interacts with at least five receptor subtypes in the central nervous system (CNS), which have been divided into two groups: the D1-like receptors (D1Rs), comprising D1 and D5 receptors, both positively coupled to adenylyl cyclase and cAMP production, and the D2-like receptors (D2Rs), comprising D2, D3, and D4 receptors, whose activation results in inhibition of adenylyl cyclase and suppression of cAMP production. In addition, D1Rs and D2Rs modulate intracellular Ca2+ levels and a number of Ca2+ -dependent intracellular signaling processes. Through diverse cAMP- and Ca2+-dependent and - independent mechanisms, DA influences neuronal activity, synaptic plasticity, and behavior. Presynaptically localized D2Rs regulate synthesis and release of DA as the main autoreceptor of the dopaminergic system.

Interactions and regulation (reference wiring, genes placed by orthology)
  Dopamine activates Drd2, Drd1, Drd5 and Drd3/Drd4.
  Drd2 indirectly inhibits Th.
  Drd5 activates 110336980 [GNAQ] and Gnal/110317699 [GNAS]/110317700 [GNAS].
  Gnal/110317699 [GNAS]/110317700 [GNAS] activates Adcy5.
  Adcy5 activates 3',5'-Cyclic AMP.
  3',5'-Cyclic AMP activates Prkacb/Prkaca.
  Prkacb/Prkaca activates Creb1 group (Creb1, Atf2, Atf4, Creb3l2, Creb3l1, Creb3l4, Creb3l3, Creb3, Creb5, Atf6b), Ppp1r1b, Cacna1c/Cacna1d, Grin2a/Grin2b and Gria1 group (Gria1, Gria2, Gria3, Gria4) by phosphorylation.
  Prkacb/Prkaca indirectly activates Mapk11 group (Mapk11, Mapk12, Mapk13, Mapk14, Mapk8, Mapk10, Mapk9).
  Prkacb/Prkaca inhibits 110319360 [SCN1A] by phosphorylation.
  Mapk11 group activates Fos.
  Ppp1r1b inhibits Ppp1cc/Ppp1ca/Ppp1cb.
  Ppp1cc/Ppp1ca/Ppp1cb inhibits Cacna1c/Cacna1d, Grin2a/Grin2b and Gria1 group by dephosphorylation.
  110336980 [GNAQ] activates Plcb4 group (Plcb4, Plcb2, Plcb1, Plcb3).
  Plcb4 group activates D-myo-Inositol 1,4,5-trisphosphate and Diacylglycerol.
  D-myo-Inositol 1,4,5-trisphosphate activates Itpr1/Itpr2/Itpr3.
  Diacylglycerol activates Prkca/Prkcb/Prkcg.
  Prkca/Prkcb/Prkcg activates Fos.
  Drd1 activates 110336980 [GNAQ] and Gnal/110317699 [GNAS]/110317700 [GNAS].
  Drd1 binds Caly.
  Drd2 activates Slc6a3.
  Drd2 activates Gnai3 group (Gnai3, Gnai2, Gnao1, Gnb1, Gnb2, Gnb3, Gnb4, Gnb5, Gng2, Gng3, Gng4, Gng5, Gng7, Gng8, Gng10, Gng11, Gng12, Gng14, Gng13, Gngt1, Gngt2, 110314435 [GNAI]) and the complex of Arrb1/Arrb2 + Ppp2ca group (Ppp2ca, Ppp2cb, Ppp2r1b, Ppp2r1a, Ppp2r2d, Ppp2r2a, Ppp2r2c, Ppp2r2b, Ppp2r3c, Ppp2r3a, Ppp2r5b, Ppp2r5a, Ppp2r5c, Ppp2r5e, Ppp2r5d).
  Gnai3 group activates Kcnj3 group (Kcnj3, Kcnj6, Kcnj9, Kcnj5) and Plcb4 group.
  Gnai3 group inhibits Cacna1a/Cacna1b, 110319360 [SCN1A] and Adcy5.
  Drd3/Drd4 activates Gnai3 group.
  Calcium cation activates Calm1 group (Calm1, Calml4, Calml3, Calm2, Calm3, 110334182 [CALM]), Prkca/Prkcb/Prkcg and Creb1 group.
  Calm1 group activates Ppp3ca/Ppp3cb/Ppp3cc and Camk2d group (Camk2d, Camk2g, Camk2b, Camk2a).
  Ppp3ca/Ppp3cb/Ppp3cc inhibits Ppp1r1b and Cacna1c/Cacna1d by dephosphorylation.
  Ppp2ca group inhibits Akt2/Akt3/Akt1 by dephosphorylation.
  Akt2/Akt3/Akt1 inhibits Gsk3a/Gsk3b by phosphorylation.
  Gsk3a/Gsk3b indirectly inhibits Grin2a/Grin2b and the complex of Kif5c/Kif5a/Kif5b + Gria1 group.
  Gsk3a/Gsk3b indirectly activates the complex of Clock + Bmal1.

Genes
  Ppp1cc (110312794): serine/threonine-protein phosphatase PP1-gamma catalytic subunit [K06269; EC 3.1.3.16]
  Maoa (110313452): amine oxidase [flavin-containing] [K00274; EC 1.4.3.4]
  Maob (110313782): amine oxidase [flavin-containing] [K00274; EC 1.4.3.4]
  Gria3 (110314078): glutamate receptor 3 isoform X1 [K05199]
  110314435: guanine nucleotide-binding protein G(i) subunit alpha-1 isoform X1 [K04630]
  Gng12 (110314464): guanine nucleotide-binding protein G(I)/G(S)/G(O) subunit gamma-12 [K04347]
  Bmal1 (110315308): aryl hydrocarbon receptor nuclear translocator-like protein 1 isoform X1 [K02296]
  Arrb1 (110315912): beta-arrestin-1 isoform X1 [K04439]
  Gnb3 (110315943): guanine nucleotide-binding protein G(I)/G(S)/G(T) subunit beta-3 isoform X1 [K07825]
  Creb5 (110315994): cyclic AMP-responsive element-binding protein 5 isoform X1 [K09047]
  Creb3l2 (110316152): cyclic AMP-responsive element-binding protein 3-like protein 2 [K09048]
  Grin2b (110316284): glutamate receptor ionotropic, NMDA 2B [K05210]
  110316493: transmembrane O-methyltransferase [K00545; EC 2.1.1.6]
  Gng11 (110316700): guanine nucleotide-binding protein G(I)/G(S)/G(O) subunit gamma-11 [K04546]
  Cacna1c (110317086): voltage-dependent L-type calcium channel subunit alpha-1C isoform X1 [K04850]
  Gngt1 (110317162): guanine nucleotide-binding protein G(T) subunit gamma-T1 [K04548]
  Ppp1ca (110317198): serine/threonine-protein phosphatase PP1-alpha catalytic subunit isoform X1 [K06269; EC 3.1.3.16]
  Itpr1 (110317210): inositol 1,4,5-trisphosphate receptor type 1 isoform X1 [K04958]
  Itpr2 (110317251): inositol 1,4,5-trisphosphate receptor type 2 isoform X1 [K04959]
  Akt2 (110317258): RAC-beta serine/threonine-protein kinase isoform X1 [K04456; EC 2.7.11.1]
  110317699: guanine nucleotide-binding protein G(s) subunit alpha isoforms XLas isoform X1 [K04632]
  110317700: neuroendocrine secretory protein 55 [K04632]
  Plcb4 (110317815): 1-phosphatidylinositol 4,5-bisphosphate phosphodiesterase beta-4 [K05858; EC 3.1.4.11]
  Atf2 (110317821): cyclic AMP-dependent transcription factor ATF-2 isoform X1 [K04450]
  Kif5c (110318104): kinesin heavy chain [K10396; EC 5.6.1.3]
  Cacna1b (110318209): voltage-dependent N-type calcium channel subunit alpha-1B isoform X1 [K04849]
  Creb3l1 (110318364): cyclic AMP-responsive element-binding protein 3-like protein 1 [K09048]
  Plcb2 (110318415): 1-phosphatidylinositol 4,5-bisphosphate phosphodiesterase beta-2 isoform X1 [K05858; EC 3.1.4.11]
  Kcnj3 (110318546): G protein-activated inward rectifier potassium channel 1 isoform X1 [K04997]
  Ppp2r2d (110318923): serine/threonine-protein phosphatase 2A 55 kDa regulatory subunit [K04354]
  110319360: voltage-gated sodium channel type I alpha [K04833]
  Plcb1 (110319646): 1-phosphatidylinositol 4,5-bisphosphate phosphodiesterase beta-1 isoform X1 [K05858; EC 3.1.4.11]
  Gnai3 (110319821): guanine nucleotide-binding protein G(k) subunit alpha [K04630]
  Gnb4 (110319942): guanine nucleotide-binding protein subunit beta-4 isoform X1 [K04538]
  Prkcb (110320075): protein kinase [K19662; EC 2.7.11.13]
  Gria2 (110320188): glutamate receptor 2 isoform X1 [K05198]
  Gng5 (110320648): guanine nucleotide-binding protein G(I)/G(S)/G(O) subunit gamma-5 [K04542]
  Creb3l4 (110320678): cyclic AMP-responsive element-binding protein 3-like protein 4 isoform X1 [K09048]
  Camk2d (110320932): calcium/calmodulin-dependent protein kinase type II subunit delta isoform X1 [K04515; EC 2.7.11.17]
  Prkacb (110320995): cAMP-dependent protein kinase catalytic subunit beta isoform X1 [K04345; EC 2.7.11.11]
  Ppp3ca (110321008): serine/threonine-protein phosphatase 2B catalytic subunit alpha isoform isoform X1 [K04348; EC 3.1.3.16]
  Ppp2r5b (110321059): serine/threonine-protein phosphatase 2A 56 kDa regulatory subunit beta isoform isoform X1 [K11584]
  Ppp2r5a (110321572): serine/threonine-protein phosphatase 2A 56 kDa regulatory subunit alpha isoform [K11584]
  Kcnj9 (110322264): G protein-activated inward rectifier potassium channel 3 [K05002]
  Akt3 (110322284): RAC-gamma serine/threonine-protein kinase [K04456; EC 2.7.11.1]
  Creb1 (110322391): cyclic AMP-responsive element-binding protein 1 isoform X1 [K05870]
  Gng10 (110323053): guanine nucleotide-binding protein G(I)/G(S)/G(O) subunit gamma-10 [K04545]
  Gnb1 (110323886): guanine nucleotide-binding protein G(I)/G(S)/G(T) subunit beta-1 [K04536]
  Calm1 (110324261): calmodulin [K02183]
  Ppp2r5c (110324283): serine/threonine-protein phosphatase 2A 56 kDa regulatory subunit gamma isoform isoform X1 [K11584]
  Ppp1cb (110324329): serine/threonine-protein phosphatase PP1-beta catalytic subunit [K06269; EC 3.1.3.16]
  Ppp2r3c (110324355): serine/threonine-protein phosphatase 2A regulatory subunit B'' subunit gamma [K11583]
  Fos (110324365): proto-oncogene c-Fos isoform X1 [K04379]
  Akt1 (110324386): RAC-alpha serine/threonine-protein kinase isoform X1 [K04456; EC 2.7.11.1]
  Ppp2r5e (110324840): serine/threonine-protein phosphatase 2A 56 kDa regulatory subunit epsilon isoform isoform X1 [K11584]
  Gng2 (110325248): guanine nucleotide-binding protein G(I)/G(S)/G(O) subunit gamma-2 [K07826]
  Ppp2r2a (110325313): serine/threonine-protein phosphatase 2A 55 kDa regulatory subunit [K04354]
  Ppp3cb (110325335): serine/threonine-protein phosphatase 2B catalytic subunit beta isoform isoform X1 [K04348; EC 3.1.3.16]
  Ppp3cc (110325367): serine/threonine-protein phosphatase 2B catalytic subunit gamma isoform isoform X1 [K04348; EC 3.1.3.16]
  Mapk8 (110325466): mitogen-activated protein kinase 8 isoform X1 [K04440; EC 2.7.11.24]
  Camk2g (110325574): calcium/calmodulin-dependent protein kinase type II subunit gamma isoform X1 [K04515; EC 2.7.11.17]
  Cacna1d (110325961): voltage-dependent L-type calcium channel subunit alpha-1D isoform X1 [K04851]
  Creb3l3 (110326077): cyclic AMP-responsive element-binding protein 3-like protein 3 [K09048]
  Kif5a (110326230): kinesin heavy chain [K10396; EC 5.6.1.3]
  Gng7 (110326936): guanine nucleotide-binding protein G(I)/G(S)/G(O) subunit gamma-7 [K04543]
  Gria4 (110327159): glutamate receptor 4 isoform X1 [K05200]
  Gnai2 (110327202): guanine nucleotide-binding protein G(i) subunit alpha-2 isoform X1 [K04630]
  Gnb5 (110327390): guanine nucleotide-binding protein subunit beta-5 [K04539]
  Ppp2r3a (110327434): serine/threonine-protein phosphatase 2A regulatory subunit B'' subunit alpha isoform X1 [K11583]
  Th (110327669): tyrosine 3-monooxygenase isoform X1 [K00501; EC 1.14.16.2]
  Drd2 (110327760): D(2) dopamine receptor [K04145]
  Kcnj5 (110327782): G protein-activated inward rectifier potassium channel 4 [K04999]
  Ppp2r1b (110328279): serine/threonine-protein phosphatase 2A 65 kDa regulatory subunit [K03456]
  Calml4 (110328293): calmodulin-like protein 4 isoform X1 [K02183]
  Gng3 (110328669): guanine nucleotide-binding protein G(I)/G(S)/G(O) subunit gamma-3 [K04540]
  Slc6a3 (110328936): sodium-dependent dopamine transporter [K05036]
  Adcy5 (110329393): adenylate cyclase type 5 [K08045; EC 4.6.1.1]
  Gsk3b (110329614): glycogen synthase kinase-3 beta isoform X1 [K03083; EC 2.7.11.26]
  Comt (110329689): catechol O-methyltransferase [K00545; EC 2.1.1.6]
  Kcnj6 (110329694): G protein-activated inward rectifier potassium channel 2 isoform X1 [K05000]
  Grin2a (110329701): glutamate receptor ionotropic, NMDA 2A [K05209]
  Drd3 (110329875): D(3) dopamine receptor isoform X1 [K04146]
  Ppp2r2c (110330369): protein phosphatase 2, regulatory subunit B, gamma [K04354]
  Mapk10 (110330449): mitogen-activated protein kinase 10 isoform X1 [K04440; EC 2.7.11.24]
  Clock (110330520): circadian locomoter output cycles protein kaput [K02223; EC 2.3.1.48]
  Ddc (110330601): aromatic-L-amino-acid decarboxylase [K01593; EC 4.1.1.28, 4.1.1.105]
  Drd5 (110330906): D(1B) dopamine receptor [K05840]
  Camk2b (110331006): calcium/calmodulin-dependent protein kinase type II subunit beta isoform X1 [K04515; EC 2.7.11.17]
  Gria1 (110331056): glutamate receptor 1 isoform X1 [K05197]
  Ppp2ca (110331422): serine/threonine-protein phosphatase 2A catalytic subunit alpha isoform [K04382; EC 3.1.3.16]
  Gngt2 (110331696): guanine nucleotide-binding protein G(I)/G(S)/G(O) subunit gamma-T2 [K04549]
  Ppp1r1b (110332388): protein phosphatase 1 regulatory subunit 1B isoform X1 [K15494]
  Arrb2 (110332625): beta-arrestin-2 isoform X1 [K04439]
  Mapk9 (110332652): mitogen-activated protein kinase 9 isoform X1 [K04440; EC 2.7.11.24]
  Caly (110332686): neuron-specific vesicular protein calcyon [K15493]
  Prkca (110332714): protein kinase [K02677; EC 2.7.11.13]
  Camk2a (110332832): calcium/calmodulin-dependent protein kinase type II subunit alpha isoform X1 [K04515; EC 2.7.11.17]
  Ppp2r2b (110332843): LOW QUALITY PROTEIN: serine/threonine-protein phosphatase 2A 55 kDa regulatory subunit [K04354]
  Gnal (110332897): guanine nucleotide-binding protein G(olf) subunit alpha isoform X1 [K04633]
  Kif5b (110332910): kinesin-1 heavy chain [K10396; EC 5.6.1.3]
  Slc18a2 (110333946): synaptic vesicular amine transporter [K08155]
  Gng4 (110333990): guanine nucleotide-binding protein G(I)/G(S)/G(O) subunit gamma-4 [K04541]
  Drd1 (110334152): D(1A) dopamine receptor [K04144]
  Calml3 (110334170): calmodulin-like protein 3 [K02183]
  110334182: calmodulin-4 [K02183]
  Mapk11 (110334495): mitogen-activated protein kinase 11 isoform X1 [K04441; EC 2.7.11.24]
  Atf4 (110334651): cyclic AMP-dependent transcription factor ATF-4 [K04374]
  Mapk12 (110334829): mitogen-activated protein kinase 12 isoform X1 [K04441; EC 2.7.11.24]
  Atf6b (110335526): cyclic AMP-dependent transcription factor ATF-6 beta isoform X1 [K09049]
  Ppp2r5d (110335699): serine/threonine-protein phosphatase 2A 56 kDa regulatory subunit delta isoform isoform X1 [K11584]
  Calm2 (110336102): calmodulin isoform X1 [K02183]
  Ppp2cb (110336304): serine/threonine-protein phosphatase 2A catalytic subunit beta isoform isoform X1 [K04382; EC 3.1.3.16]
  Drd4 (110336331): D(4) dopamine receptor [K04147]
  Prkcg (110336366): protein kinase [K19663; EC 2.7.11.13]
  Gsk3a (110336376): glycogen synthase kinase-3 alpha [K08822; EC 2.7.11.26]
  Calm3 (110336466): calmodulin [K02183]
  Plcb3 (110336671): 1-phosphatidylinositol 4,5-bisphosphate phosphodiesterase beta-3 isoform X1 [K05858; EC 3.1.4.11]
  Slc18a1 (110336763): chromaffin granule amine transporter [K08155]
  110336980: guanine nucleotide-binding protein G(q) subunit alpha [K04634]
  Gng8 (110336982): guanine nucleotide-binding protein G(I)/G(S)/G(O) subunit gamma-8 [K04544]
  Prkaca (110337220): cAMP-dependent protein kinase catalytic subunit alpha isoform X1 [K04345; EC 2.7.11.11]
  Cacna1a (110337404): voltage-dependent P/Q-type calcium channel subunit alpha-1A isoform X1 [K04344]
  Gng14 (110337711): uncharacterized LOC105372280 homolog [K04347]
  Gnao1 (110337832): guanine nucleotide-binding protein G(o) subunit alpha isoform X1 [K04534]
  Mapk13 (110337896): mitogen-activated protein kinase 13 [K04441; EC 2.7.11.24]
  Ppp2r1a (110337932): serine/threonine-protein phosphatase 2A 65 kDa regulatory subunit [K03456]
  Mapk14 (110337946): mitogen-activated protein kinase 14 isoform X1 [K04441; EC 2.7.11.24]
  Gng13 (110338062): guanine nucleotide-binding protein G(I)/G(S)/G(O) subunit gamma-13 [K04547]
  Itpr3 (110338229): inositol 1,4,5-trisphosphate receptor type 3 [K04960]
  Creb3 (110338975): cyclic AMP-responsive element-binding protein 3 [K09048]
  Gnb2 (110339066): guanine nucleotide-binding protein G(I)/G(S)/G(T) subunit beta-2 [K04537]

Compounds on the reference map, across all species
Calcium cation; L-Tyrosine; Diacylglycerol; Potassium cation; 3,4-Dihydroxy-L-phenylalanine; 3',5'-Cyclic AMP; 3,4-Dihydroxyphenylacetate; D-myo-Inositol 1,4,5-trisphosphate; Sodium cation; Dopamine; Homovanillate; 3-Methoxytyramine

Related pathways
  Tyrosine metabolism; Calcium signaling pathway; Synaptic vesicle cycle; Glutamatergic synapse; Parkinson disease
